CDP-diacylglycerol biosynthesis in Marinomonas profundimaris

Class: Phospholipid metabolism. Proteins placed by automatic annotation (unreviewed entries).

Sub-pathway: CDP-diacylglycerol from sn-glycerol 3-phosphate
Step 2 of 3: 1-acylglycerol-3-phosphate O-acyltransferase (EC 2.3.1.51). Genes: D104_18160 (W1RN61), D104_06735 (W1RW01)
  a 1-acyl-sn-glycero-3-phosphate + an acyl-CoA = a 1,2-diacyl-sn-glycero-3-phosphate + CoA [RHEA:19709]
Step 3 of 3: phosphatidate cytidylyltransferase (EC 2.7.7.41). Genes: D104_15540 (W1RPN1)
  a 1,2-diacyl-sn-glycero-3-phosphate + CTP + H(+) = a CDP-1,2-diacyl-sn-glycerol + diphosphate [RHEA:16229]
